Glutathione metabolism in Jeotgalibacillus soli

Class: Sulfur metabolism. Proteins placed by automatic annotation (unreviewed entries).

Member: glutathione gamma-glutamate hydrolase (EC 3.4.19.13); gamma-glutamyltransferase (EC 2.3.2.2). Genes: KP78_07490 (A0A0C2VXY2)
  an S-substituted glutathione + H2O = an S-substituted L-cysteinylglycine + L-glutamate [RHEA:59468]
  glutathione + H2O = L-cysteinylglycine + L-glutamate [RHEA:28807]
  an N-terminal (5-L-glutamyl)-[peptide] + an alpha-amino acid = 5-L-glutamyl amino acid + an N-terminal L-alpha-aminoacyl-[peptide] [RHEA:23904]
